Halobacteroides halobius DSM 5150

Carbohydrate-active enzymes of this genome, by CAZy family (locus or protein name [GenBank protein]).
Taxonomy ID: 748449
Lineage: cellular organisms; Bacteria; Bacillati; Bacillota; Clostridia; Halanaerobiales; Halobacteroidaceae; Halobacteroides; Halobacteroides halobius
Glycoside Hydrolases (GH) in 50 proteins; GlycosylTransferases (GT) in 33 proteins; Carbohydrate Esterases (CE) in 5 proteins; Carbohydrate-Binding Modules (CBM) in 19 proteins

GH1
  Halha_0028 [AGB40056.1]
  Halha_0257 [AGB40269.1]
GH2
  Halha_0235 [AGB40247.1]
  Halha_1318 [AGB41263.1]
GH4
  Halha_1131 [AGB41080.1]
  Halha_2519 [AGB42393.1]
  Halha_2533 [AGB42407.1]
GH13
  Halha_0113 [AGB40133.1]
  Halha_0470 [AGB40450.1]
  Halha_1546 [AGB41485.1]
  Halha_2121 [AGB42005.1]
  Halha_2217 [AGB42093.1]
  Halha_1219 [AGB41166.1]
GH16
  Halha_0265 [AGB40276.1]
GH23
  Halha_0435 [AGB40428.1]
  Halha_1394 [AGB41339.1]
GH30
  Halha_0266 [AGB40277.1]
GH31
  Halha_1433 [AGB41378.1]
GH32
  Halha_0835 [AGB40803.1]
GH35
  Halha_0234 [AGB40246.1]
GH36
  Halha_1333 [AGB41278.1]
  Halha_2513 [AGB42387.1]
GH39+CBM35+CBM35
  Halha_1721 [AGB41658.1]
GH42
  Halha_1328 [AGB41273.1]
GH43
  Halha_1319 [AGB41264.1]
  Halha_1717 [AGB41654.1]
  Halha_1722 [AGB41659.1]
  Halha_1723 [AGB41660.1]
  Halha_1724 [AGB41661.1]
  Halha_1733 [AGB41670.1]
GH51
  Halha_1718 [AGB41655.1]
  Halha_1726 [AGB41663.1]
GH57
  Halha_1144 [AGB41093.1]
GH65
  Halha_1547 [AGB41486.1]
  Halha_1554 [AGB41493.1]
  Halha_1832 [AGB41745.1]
GH77
  Halha_0937 [AGB40898.1]
  Halha_1037 [AGB40998.1]
GH94
  Halha_0236 [AGB40248.1]
  Halha_0258 [AGB40270.1]
GH108
  Halha_2165 [AGB42048.1]
GH127
  Halha_1714 [AGB41651.1]
  Halha_1747 [AGB41683.1]
GH161
  Halha_0262 [AGB40273.1]
GH176
  Halha_1552 [AGB41491.1]
GT2
  Halha_1181 [AGB41129.1]
  Halha_0571 [AGB40545.1]
  Halha_0800 [AGB40771.1]
  Halha_1520 [AGB41461.1]
  Halha_2249 [AGB42125.1]
  Halha_2250 [AGB42126.1]
  Halha_2251 [AGB42127.1]
  Halha_2255 [AGB42129.1]
  Halha_2398 [AGB42272.1]
GT4
  Halha_1826 [AGB41739.1]
  Halha_2381 [AGB42255.1]
  Halha_2382 [AGB42256.1]
  Halha_2384 [AGB42258.1]
  Halha_2397 [AGB42271.1]
  Halha_2399 [AGB42273.1]
  Halha_1279 [AGB41225.1]
  Halha_2393 [AGB42267.1]
GT5
  Halha_1142 [AGB41091.1]
GT9
  Halha_2400 [AGB42274.1]
GT19
  Halha_2423 [AGB42297.1]
GT26
  Halha_2224 [AGB42100.1]
GT28
  Halha_1768 [AGB41704.1]
GT30+GT9
  Halha_2401 [AGB42275.1]
GT35
  Halha_1145 [AGB41094.1]
  Halha_2348 [AGB42222.1]
GT51
  Halha_2072 [AGB41966.1]
GT119
  Halha_1769 [AGB41705.1]
  Halha_1988 [AGB41887.1]
GT121
  Halha_2394 [AGB42268.1]
GTnc
  Halha_2395 [AGB42269.1]
  Halha_0698 [AGB40671.1]
  Halha_2240 [AGB42116.1]
CE4
  Halha_0713 [AGB40686.1]
  Halha_0714 [AGB40687.1]
CE9
  Halha_0793 [AGB40764.1]
CE11
  Halha_2427 (fragment) [AGB42301.1]
CBM4+CBM4+GH3
  Halha_0267 [AGB40278.1]
CBM4+GH16+CBM4
  Halha_0268 [AGB40279.1]
CBM41+CBM41+GH13
  Halha_1659 [AGB41597.1]
CBM41+GH13
  Halha_1660 [AGB41598.1]
CBM48+GH13
  Halha_1290 [AGB41236.1]
CBM50
  Halha_0088 [AGB40108.1]
  Halha_1471 [AGB41416.1]
  Halha_1680 [AGB41617.1]
  Halha_1910 [AGB41821.1]
  Halha_1664 [AGB41602.1]
CBM50+CBM50
  Halha_1635 [AGB41573.1]
  Halha_1690 [AGB41627.1]
  Halha_0710 [AGB40683.1]
CBM50+CBM50+CBM50
  Halha_0711 [AGB40684.1]
  Halha_1032 [AGB40993.1]
CBM50+CE4
  Halha_0868 [AGB40834.1]
CBMnc
  Halha_2119 [AGB42003.1]
  Halha_0264 [AGB40275.1]